A KEGG organism pathway
Organism: Colius striatus (speckled mousebird) (Eukaryotes > Animals > Birds > other Telluraves)
Genes are placed on KEGG's reference pathway by orthology. The organism may not use every step.

[Interactions and regulation (reference wiring, genes placed by orthology)]
  VAMP1/VAMP2/VAMP3 activates the complex of SNAP23 + STX1A/STX3/STX2.
  VAMP4 activates the complex of SNAP23 + STX1A/STX3/STX2.
  VAMP4 activates the complex of STX16 + STX6 + VTI1A/VTI1B.
  YKT6 activates the complex of VTI1A/VTI1B + STX8 + STX7.
  BET1/BET1L activates the complex of SEC22B + GOSR2.
  SEC22B activates STX18.

[Genes]
  STX1A (104555247): syntaxin-1A [K04560]
  STX3 (104556984): syntaxin-3-like [K08486]
  STX2 (104557289): syntaxin-2 isoform X1 [K08486]
  STX11 (104557535): syntaxin-11 [K08487]
  STX19 (104558459): syntaxin-19 [K08487]
  STX7 (104562266): syntaxin-7 [K08488]
  STX16 (104553420): LOW QUALITY PROTEIN: syntaxin-16 [K08489]
  STX17 (104550552): syntaxin-17 [K08491]
  STX18 (104558189): syntaxin-18 [K08492]
  VTI1A (104561952): vesicle transport through interaction with t-SNAREs homolog 1A [K08493]
  VTI1B (104561997): vesicle transport through interaction with t-SNAREs homolog 1B [K08493]
  GOSR1 (104557760): Golgi SNAP receptor complex member 1 [K08495]
  GOSR2 (104562357): Golgi SNAP receptor complex member 2 [K08496]
  STX6 (104561456): syntaxin-6 [K08498]
  STX8 (104549489): syntaxin-8 [K08501]
  BET1 (104553534): BET1 homolog [K08504]
  BET1L (104560151): BET1-like protein [K08504]
  SNAP23 (104554155): synaptosomal-associated protein 23 isoform X1 [K08508]
  SNAP29 (104554727): synaptosomal-associated protein 29 [K08509]
  VAMP1 (104550975): LOW QUALITY PROTEIN: vesicle-associated membrane protein 1 [K08510]
  VAMP2 (104559328): vesicle-associated membrane protein 2 [K13504]
  VAMP3 (104563697): vesicle-associated membrane protein 3-like [K13505]
  VAMP4 (104559617): vesicle-associated membrane protein 4 [K08513]
  VAMP7 (104551250): vesicle-associated membrane protein 7 isoform X1 [K08515]
  YKT6 (104553970): synaptobrevin homolog YKT6 [K08516]
  SEC22B (104552560): vesicle-trafficking protein SEC22b [K08517]

Name of this pathway: SNARE interactions in vesicular transport - Colius striatus (speckled mousebird)
KEGG pathway csti04130
Class: Genetic Information Processing > Folding, sorting and degradation
